Organism: Pseudomonas nicosulfuronedens. Proteins placed by automatic annotation (unreviewed entries).

Member. Genes: FAS41_25215 (A0A5R9QP12)
  apo-[peptidyl-carrier protein] + CoA = holo-[peptidyl-carrier protein] + adenosine 3',5'-bisphosphate + H(+) [RHEA:46228]
  apo-[aryl-carrier protein] + CoA = holo-[aryl-carrier protein] + adenosine 3',5'-bisphosphate + H(+) [RHEA:48404]

Pathway: enterobactin biosynthesis (siderophore biosynthesis) in Pseudomonas nicosulfuronedens.
